Organism: Sulfuricystis multivorans J5B, genome GCF_003966565.1 (Betaproteobacteria); 11 of 16 orthologous groups of one pathway present.

- RsmA, 16S rRNA A1518 and A1519 N6-dimethyltransferase RsmA/KsgA/DIM1 (COG0030; EC 2.1.1.182): EL335_RS10580 (WP_126446727.1, 260 aa)
- RsmB, 16S rRNA C967 or C1407 C5-methylase, RsmB/RsmF family (COG0144; EC 2.1.1.176): EL335_RS04160 (WP_126444385.1, 420 aa), EL335_RS11735 (WP_126447123.1, 426 aa)
- RsmD, 16S rRNA G966 N2-methylase RsmD (COG0742; EC 2.1.1.171): EL335_RS00705 (WP_126447566.1, 176 aa)
- RsmE, 16S rRNA U1498 N3-methylase RsmE (COG1385; EC 2.1.1.193): EL335_RS09970 (WP_126446508.1, 243 aa)
- RsmG, 16S rRNA G527 N7-methylase RsmG (COG0357; EC 2.1.1.170): EL335_RS12835 (WP_126447519.1, 206 aa)
- RmsH, 16S rRNA C1402 N4-methylase RsmH (COG0275; EC 2.1.1.199): EL335_RS10505 (WP_126446702.1, 310 aa)
- RsmI, 16S rRNA C1402 (ribose-2'-O) methylase RsmI (COG0313; EC 2.1.1.198): EL335_RS07360 (WP_126445524.1, 243 aa), EL335_RS10480 (WP_284155336.1, 276 aa)
- RimM, 16S rRNA maturation factor RimM (COG0806): EL335_RS08675 (WP_126446001.1, 171 aa)
- RsuA, 16S rRNA U516 or 23S rRNA U2605 pseudouridylate synthase RsuA (COG1187; EC 5.4.99.19): EL335_RS06345 (WP_126445179.1, 244 aa), EL335_RS07500 (WP_284155495.1, 286 aa), EL335_RS07645 (WP_126445625.1, 245 aa)
- YbeY, 16S rRNA maturation RNase YbeY (COG0319): EL335_RS00370 (WP_126443714.1, 144 aa)
- RlmE, 16S rRNA U1369 methylase RlmE/FtsJ (COG0293): EL335_RS05480 (WP_126444862.1, 211 aa)
Not found in this genome: RsmC (COG2813), IMP4 (COG2136), Nop10 (COG2260), Tsr3 (COG2042), GAR1 (COG3277)

Pathway or system: 16S rRNA modification.
